Organism: Saccharum spontaneum
Source: MapMan bin assignment (PLAZA 5.0)

Genes assigned to this bin (3):
- Sspon.03G0023760-1A
- Sspon.03G0023760-2C
- Sspon.07G0028000-1B

MapMan bin: RNA processing > RNA surveillance > mRNA deadenylation-dependent decay > mRNA deadenylation > CCR4-NOT complex > component NOT4
Identifier: 16.4.2.1.2.6
Parent bin: RNA processing > RNA surveillance > mRNA deadenylation-dependent decay > mRNA deadenylation > CCR4-NOT complex
